Cell cycle organisation > organelle division > plastid division > FtsZ prokaryotic-tubulin filaments > component FtsZ1
Glycine max, MapMan bin assignment (PLAZA 5.0)

Identifier: 13.6.1.1.1
Parent bin: Cell cycle organisation > organelle division > plastid division > FtsZ prokaryotic-tubulin filaments

Genes assigned to this bin (4):
LOC100786112, LOC100801208, LOC100808722, LOC100809043
